Proline degradation in Lonsdalea britannica 477

Genome GCF_003515985.1 (Gammaproteobacteria); 2 of 2 orthologous groups present.

- AdhE, Succinate-semialdehyde dehydrogenase (COG1012; EC 1.2.1.16): CKQ53_RS05660 (WP_085650709.1, 514 aa), CKQ53_RS08830 (WP_085653174.1, 459 aa), CKQ53_RS11325 (WP_085652398.1, 494 aa), CKQ53_RS11695 (WP_094118318.1, 487 aa), CKQ53_RS11720 (WP_085651962.1, 474 aa), CKQ53_RS11820 (WP_085651939.1, 472 aa), CKQ53_RS12765 (WP_208640009.1, 494 aa), CKQ53_RS13565 (WP_118895082.1, 486 aa)
- PutA, Proline dehydrogenase (COG0506; EC 1.5.5.2): CKQ53_RS09715 (WP_118894945.1, 1259 aa)
